L-tyrosine biosynthesis III in Globisporangium ultimum
Subsystem of 16bestgem Pythium ultimum, a genome-scale metabolic model of Globisporangium ultimum. It holds 3 reactions and 2 genes.

1. Chorismate pyruvatemutase
   chorismate <-> prephenate  (cytosol)
   Genes: PYU1_T013691

2. L-Aspartate:2-oxoglutarate aminotransferase
   L-arogenate + oxaloacetate <-> prephenate + L-aspartate  (cytosol)
   Genes: PYU1_T013734

3. L-arogenate:2-oxoglutarate aminotransferase
   L-arogenate + 2-oxoglutarate <-> prephenate + L-glutamate  (cytosol)
   Genes: PYU1_T013734